Pathway: Amino sugar and nucleotide sugar metabolism - Wolbachia endosymbiont of Aedes albopictus
KEGG pathway weq00520
Organism: Wolbachia endosymbiont of Aedes albopictus (Prokaryotes > Bacteria > Alphaproteobacteria > Wolbachia)
Projected from a reference pathway through KEGG orthologs, so not all of it need apply to this organism.
Class: Metabolism > Glycan biosynthesis and metabolism

## UDP-MurNAc biosynthesis, Fru-6P => UDP-MurNAc (module M00995, partly present)
1. D-Fructose 6-phosphate => D-Glucosamine 6-phosphate. L-Glutamine + D-Fructose 6-phosphate <=> L-Glutamate + D-Glucosamine 6-phosphate (R00768, EC 2.6.1.16). Catalysed by glutamine---fructose-6-phosphate transaminase (isomerizing): glmS (NHG98_02775).
2. D-Glucosamine 6-phosphate <=> alpha-D-Glucosamine 1-phosphate. Reaction R02060. No gene is listed for this step.
3. alpha-D-Glucosamine 1-phosphate => N-Acetyl-alpha-D-glucosamine 1-phosphate. Acetyl-CoA + alpha-D-Glucosamine 1-phosphate <=> CoA + N-Acetyl-alpha-D-glucosamine 1-phosphate (R05332, EC 2.3.1.157). Catalysed by bifunctional UDP-N-acetylglucosamine pyrophosphorylase / glucosamine-1-phosphate N-acetyltransferase: glmU (NHG98_01680).
4. N-Acetyl-alpha-D-glucosamine 1-phosphate => UDP-N-acetyl-alpha-D-glucosamine. UTP + N-Acetyl-alpha-D-glucosamine 1-phosphate <=> Diphosphate + UDP-N-acetyl-alpha-D-glucosamine (R00416, EC 2.7.7.23). Catalysed by bifunctional UDP-N-acetylglucosamine pyrophosphorylase / glucosamine-1-phosphate N-acetyltransferase: glmU.
5. UDP-N-acetyl-alpha-D-glucosamine => UDP-N-acetyl-3-(1-carboxyvinyl)-D-glucosamine. Phosphoenolpyruvate + UDP-N-acetyl-alpha-D-glucosamine <=> UDP-N-acetyl-3-(1-carboxyvinyl)-D-glucosamine + Orthophosphate (R00660, EC 2.5.1.7). Catalysed by UDP-N-acetylglucosamine 1-carboxyvinyltransferase: murA (NHG98_00745).
6. UDP-N-acetyl-3-(1-carboxyvinyl)-D-glucosamine => UDP-N-acetylmuramate. UDP-N-acetylmuramate + NAD+ <=> UDP-N-acetyl-3-(1-carboxyvinyl)-D-glucosamine + NADH + H+ (R03191, EC 1.3.1.98). Catalysed by UDP-N-acetylmuramate dehydrogenase: murB (NHG98_02605). Alternatively: UDP-N-acetylmuramate + NADP+ <=> UDP-N-acetyl-3-(1-carboxyvinyl)-D-glucosamine + NADPH + H+ (R03192, EC 1.3.1.98). Catalysed by UDP-N-acetylmuramate dehydrogenase: murB.

## Further reactions
- D-Mannose 6-phosphate <=> D-Mannose 1-phosphate (R01818, EC 5.4.2.8). Catalysed by phosphomannomutase: NHG98_02255.
